Fatty acid biosynthesis in Aliidiomarina haloalkalitolerans

Class: Lipid metabolism. Proteins placed by automatic annotation (unreviewed entries).

Member: enoyl-[acyl-carrier-protein] reductase (NADH) (EC 1.3.1.9); trans-2-enoyl-CoA reductase (NAD(+)) (EC 1.3.1.44). Genes: fabV (CWE06_04295, A0A432VZI4)
  a 2,3-saturated acyl-[ACP] + NAD(+) = a (2E)-enoyl-[ACP] + NADH + H(+) [RHEA:10240]
  a 2,3-saturated acyl-CoA + NAD(+) = a (2E)-enoyl-CoA + NADH + H(+) [RHEA:18177]
Member: beta-ketoacyl-[acyl-carrier-protein] synthase III (EC 2.3.1.180). Genes: fabH (CWE06_00055, A0A432VXB8), fabH (CWE06_02355, A0A432VZI3)
  malonyl-[ACP] + acetyl-CoA + H(+) = 3-oxobutanoyl-[ACP] + CO2 + CoA [RHEA:12080]
Member: 3-hydroxyacyl-[acyl-carrier-protein] dehydratase (EC 4.2.1.59); trans-2-decenoyl-[acyl-carrier-protein] isomerase (EC 5.3.3.14). Genes: fabA (CWE06_02055, A0A432VYF8)
  a (3R)-hydroxyacyl-[ACP] = a (2E)-enoyl-[ACP] + H2O [RHEA:13097]
  (3R)-hydroxydecanoyl-[ACP] = (2E)-decenoyl-[ACP] + H2O [RHEA:41860]
  (2E)-decenoyl-[ACP] = (3Z)-decenoyl-[ACP] [RHEA:23568]
Member: 3-oxoacyl-[acyl-carrier-protein] reductase (EC 1.1.1.100). Genes: fabG (CWE06_02345, A0A432VYI0)
  a (3R)-hydroxyacyl-[ACP] + NADP(+) = a 3-oxoacyl-[ACP] + NADPH + H(+) [RHEA:17397]
Member: beta-ketoacyl-[acyl-carrier-protein] synthase I (EC 2.3.1.41). Genes: CWE06_10360 (A0A432VQW0)
  a fatty acyl-[ACP] + malonyl-[ACP] + H(+) = a 3-oxoacyl-[ACP] + holo-[ACP] + CO2 [RHEA:22836]
  (3Z)-decenoyl-[ACP] + malonyl-[ACP] + H(+) = 3-oxo-(5Z)-dodecenoyl-[ACP] + holo-[ACP] + CO2 [RHEA:54940]
Other members. Genes: CWE06_06785 (A0A432VV43), acpP (CWE06_02340, A0A432VYD9)
